Glycine biosynthesis in Halanaerobium praevalens DSM 2228

Class: Amino-acid biosynthesis. Proteins placed by automatic annotation (unreviewed entries).

Sub-pathway: glycine from L-serine
Step 1 of 1: glycine hydroxymethyltransferase (EC 2.1.2.1). Genes: glyA (Hprae_0583, E3DPR2)
  (6R)-5,10-methylene-5,6,7,8-tetrahydrofolate + glycine + H2O = (6S)-5,6,7,8-tetrahydrofolate + L-serine [RHEA:15481]
